A KEGG organism pathway
Organism: Daphnia magna (water flea) (Eukaryotes > Animals > other Arthropods > Crustaceans)
Projected from a reference pathway through KEGG orthologs, so not all of it need apply to this organism.

Genes
* Irbp (116925756): X-ray repair cross-complementing protein 6 isoform X1 [K10884]
* 116926839: X-ray repair cross-complementing protein 5 [K10885]
* 116918979: protein artemis isoform X1 [K10887; EC 3.1.-.-]
* 116920680: DNA-dependent protein kinase catalytic subunit [K06642; EC 2.7.11.1]
* 116921683: DNA nucleotidylexotransferase [K00977; EC 2.7.7.31]
* 116927708: DNA ligase 4 isoform X1 [K10777; EC 6.5.1.1]
* 116924473: uncharacterized protein LOC116924473 [K10886]
* 116926341: LOW QUALITY PROTEIN: non-homologous end-joining factor 1 [K10980]
* rad50 (116927456): LOW QUALITY PROTEIN: DNA repair protein RAD50 [K10866; EC 3.6.-.-]
* mre11 (116924671): double-strand break repair protein MRE11 [K10865]
* Fen1 (116932115): flap endonuclease 1 [K04799; EC 3.1.-.-]

This pathway is Non-homologous end-joining - Daphnia magna (water flea).
KEGG pathway dmk03450
Class: Genetic Information Processing > Replication and repair
